Organism: Rattus norvegicus
EC: 2.8.1.2

Reactions catalysed:
3-Mercaptopyruvic acid + Cyanide => Pyruvic acid + Thiocyanate

Function:
Transfer of a sulfur ion to cyanide or to other thiol compounds. Also has weak rhodanese activity. Detoxifies cyanide and is required for thiosulfate biosynthesis. Acts as an antioxidant. In combination with cysteine aminotransferase (CAT), contributes to the catabolism of cysteine and is an important producer of hydrogen sulfide in the brain, retina and vascular endothelial cells. Hydrogen sulfide H(2)S is an important synaptic modulator, signaling molecule, smooth muscle contractor and neuroprotectant. Its production by the 3MST/CAT pathway is regulated by calcium ions.

Enzyme or complex: 3-mercaptopyruvate sulfurtransferase (Mpst, UniProt P97532)